16S rRNA modification in Lapidilactobacillus dextrinicus LH506

Genome GCF_008831385.1 (Bacilli); 11 of 16 orthologous groups present.

- RsmA, 16S rRNA A1518 and A1519 N6-dimethyltransferase RsmA/KsgA/DIM1 (COG0030; EC 2.1.1.182): LH506_RS02655 (WP_057753539.1, 298 aa)
  adenosine(1518)/adenosine(1519) in 16S rRNA + 4 S-adenosyl-L-methionine = N(6)-dimethyladenosine(1518)/N(6)-dimethyladenosine(1519) in 16S rRNA + 4 S-adenosyl-L-homocysteine + 4 H(+)
- RsmB, 16S rRNA C967 or C1407 C5-methylase, RsmB/RsmF family (COG0144; EC 2.1.1.176): LH506_RS05200 (WP_057755189.1, 468 aa), LH506_RS06220 (WP_151425849.1, 447 aa)
  cytidine(967) in 16S rRNA + S-adenosyl-L-methionine = 5-methylcytidine(967) in 16S rRNA + S-adenosyl-L-homocysteine + H(+)
- RsmC, 16S rRNA G1207 or 23S rRNA G1835 methylase RsmC/RlmG (COG2813; EC 2.1.1.172;EC 2.1.1.174): LH506_RS06015 (WP_057754727.1, 208 aa)
  guanosine(1207) in 16S rRNA + S-adenosyl-L-methionine = N(2)-methylguanosine(1207) in 16S rRNA + S-adenosyl-L-homocysteine + H(+); guanosine(1835) in 23S rRNA + S-adenosyl-L-methionine = N(2)-methylguanosine(1835) in 23S rRNA + S-adenosyl-L-homocysteine + H(+)
- RsmD, 16S rRNA G966 N2-methylase RsmD (COG0742; EC 2.1.1.171): LH506_RS07455 (WP_057757412.1, 184 aa)
  guanosine(966) in 16S rRNA + S-adenosyl-L-methionine = N(2)-methylguanosine(966) in 16S rRNA + S-adenosyl-L-homocysteine + H(+)
- RsmE, 16S rRNA U1498 N3-methylase RsmE (COG1385; EC 2.1.1.193): LH506_RS04960 (WP_057755327.1, 250 aa)
  uridine(1498) in 16S rRNA + S-adenosyl-L-methionine = N(3)-methyluridine(1498) in 16S rRNA + S-adenosyl-L-homocysteine + H(+)
- RsmG, 16S rRNA G527 N7-methylase RsmG (COG0357; EC 2.1.1.170): LH506_RS08845 (WP_057756195.1, 242 aa)
  guanosine(527) in 16S rRNA + S-adenosyl-L-methionine = N(7)-methylguanosine(527) in 16S rRNA + S-adenosyl-L-homocysteine
- RmsH, 16S rRNA C1402 N4-methylase RsmH (COG0275; EC 2.1.1.199): LH506_RS07770 (WP_057757581.1, 315 aa)
  cytidine(1402) in 16S rRNA + S-adenosyl-L-methionine = N(4)-methylcytidine(1402) in 16S rRNA + S-adenosyl-L-homocysteine + H(+)
- RsmI, 16S rRNA C1402 (ribose-2'-O) methylase RsmI (COG0313; EC 2.1.1.198): LH506_RS05930 (WP_057754773.1, 290 aa)
  cytidine(1402) in 16S rRNA + S-adenosyl-L-methionine = 2'-O-methylcytidine(1402) in 16S rRNA + S-adenosyl-L-homocysteine + H(+)
- RimM, 16S rRNA maturation factor RimM (COG0806): LH506_RS06130 (WP_057754497.1, 171 aa)
- RsuA, 16S rRNA U516 or 23S rRNA U2605 pseudouridylate synthase RsuA (COG1187; EC 5.4.99.19): LH506_RS02360 (WP_057753709.1, 239 aa), LH506_RS05715 (WP_057754888.1, 251 aa)
  uridine(516) in 16S rRNA = pseudouridine(516) in 16S rRNA
- YbeY, 16S rRNA maturation RNase YbeY (COG0319): LH506_RS05035 (WP_057755276.1, 158 aa)
Not found in this genome: IMP4 (COG2136), Nop10 (COG2260), Tsr3 (COG2042), GAR1 (COG3277), RlmE (COG0293)
